Organism: Avicennia marina
Source: MapMan bin assignment (PLAZA 5.0)

Genes assigned to this bin (1):
- MSTRG.26523

MapMan bin: Polyamine metabolism > polyamine conjugation > spermidine hydroxycinnamoyl transferase
Identifier: 8.4.2
Parent bin: Polyamine metabolism > polyamine conjugation
